# Lipid metabolism > glycerolipid biosynthesis > phosphatidylserine > base-exchange pathway > base-exchange-type phosphatidylserine synthase

Organism: Zoysia japonica ssp. nagirizaki
Source: MapMan bin assignment (PLAZA 5.0)

Genes assigned to this bin (3):
- Zjn_sc00005.1.g07530.1.sm.mk
- Zjn_sc00012.1.g02190.1.sm.mkhc
- Zjn_sc00043.1.g00480.1.sm.mk

Identifier: 5.2.6.1.1
Parent bin: Lipid metabolism > glycerolipid biosynthesis > phosphatidylserine > base-exchange pathway
